Fructose and mannose metabolism - Mycoplasmopsis agalactiae PG2
KEGG pathway maa00051
Organism: Mycoplasmopsis agalactiae PG2 (Prokaryotes > Bacteria > Mycoplasmatota > Mycoplasmopsis)
Genes are placed on KEGG's reference pathway by orthology. The organism may not use every step.
Class: Metabolism > Carbohydrate metabolism

## Reactions
* D-Fructose 1,6-bisphosphate <=> D-Glyceraldehyde 3-phosphate. D-Fructose 1,6-bisphosphate <=> Glycerone phosphate + D-Glyceraldehyde 3-phosphate (R01068, EC 4.1.2.13). Catalysed by fructose-bisphosphate aldolase, class II: fba (MAG0780).
* D-Glyceraldehyde 3-phosphate <=> Glycerone phosphate (R01015, EC 5.3.1.1). Catalysed by triosephosphate isomerase (TIM): tpiA (MAG5140).
* D-Fructose 1-phosphate <=> Glycerone phosphate + D-Glyceraldehyde (R02568, EC 4.1.2.13). Catalysed by fructose-bisphosphate aldolase, class II: fba.
* D-Allose 6-phosphate <=> D-Allulose 6-phosphate (R09030, EC 5.3.1.6). Catalysed by ribose 5-phosphate isomerase B: MAG1110.
